Isopentenyl diphosphate biosynthesis via DXP pathway in Clostridium collagenovorans DSM 3089

Class: Isoprenoid biosynthesis. Proteins placed by automatic annotation (unreviewed entries).

Sub-pathway: isopentenyl diphosphate from 1-deoxy-D-xylulose 5-phosphate
Step 1 of 6: 1-deoxy-D-xylulose-5-phosphate reductoisomerase (EC 1.1.1.267). Genes: dxr (SAMN02745196_00333, A0A1M5SVQ4)
  2-C-methyl-D-erythritol 4-phosphate + NADP(+) = 1-deoxy-D-xylulose 5-phosphate + NADPH + H(+) [RHEA:13717]
Step 2 of 6: 2-C-methyl-D-erythritol 4-phosphate cytidylyltransferase (EC 2.7.7.60). Genes: ispD (SAMN02745196_02960, A0A1M5YIB4)
  2-C-methyl-D-erythritol 4-phosphate + CTP + H(+) = 4-CDP-2-C-methyl-D-erythritol + diphosphate [RHEA:13429]
Step 3 of 6: 4-(cytidine 5'-diphospho)-2-C-methyl-D-erythritol kinase (EC 2.7.1.148). Genes: ispE (SAMN02745196_01535, A0A1M5W3V6)
  4-CDP-2-C-methyl-D-erythritol + ATP = 4-CDP-2-C-methyl-D-erythritol 2-phosphate + ADP + H(+) [RHEA:18437]
Step 4 of 6: 2-C-methyl-D-erythritol 2,4-cyclodiphosphate synthase (EC 4.6.1.12). Genes: ispF (SAMN02745196_01750, A0A1M5WPG2)
  4-CDP-2-C-methyl-D-erythritol 2-phosphate = 2-C-methyl-D-erythritol 2,4-cyclic diphosphate + CMP [RHEA:23864]
Step 5 of 6: (E)-4-hydroxy-3-methylbut-2-enyl-diphosphate synthase (flavodoxin) (EC 1.17.7.3). Genes: ispG (SAMN02745196_00335, A0A1M5SWH4)
  (2E)-4-hydroxy-3-methylbut-2-enyl diphosphate + oxidized [flavodoxin] + H2O + 2 H(+) = 2-C-methyl-D-erythritol 2,4-cyclic diphosphate + reduced [flavodoxin] [RHEA:43604]
Step 6 of 6: 4-hydroxy-3-methylbut-2-enyl diphosphate reductase (EC 1.17.7.4). Genes: ispH (SAMN02745196_00665, A0A1M5TQF0)
  isopentenyl diphosphate + 2 oxidized [2Fe-2S]-[ferredoxin] + H2O = (2E)-4-hydroxy-3-methylbut-2-enyl diphosphate + 2 reduced [2Fe-2S]-[ferredoxin] + 2 H(+) [RHEA:24488]
  dimethylallyl diphosphate + 2 oxidized [2Fe-2S]-[ferredoxin] + H2O = (2E)-4-hydroxy-3-methylbut-2-enyl diphosphate + 2 reduced [2Fe-2S]-[ferredoxin] + 2 H(+) [RHEA:24825]
